Organism: Homo sapiens
Evidence: text mining, prediction, high-throughput screens or automatic expansion of pathway diagrams; not curated as such by hand

Text-mined or predicted regulation:
1. Transcription factors without a cited paper, each regulates transcription of [this gene product]: E2F1 [PAZAR, DoRothEA confidence D]

Intercellular roles and location: intracellular

Target: ZNF677
Identifier: Q86XU0
Protein name: Zinc finger protein 677